Organism: Struthio camelus australis. Proteins placed by automatic annotation (unreviewed entries).

Sub-pathway: isopentenyl diphosphate from (R)-mevalonate
Step 1 of 3: mevalonate kinase (EC 2.7.1.36). Genes: N308_13230 (A0A093K4R1)
  (R)-mevalonate + ATP = (R)-5-phosphomevalonate + ADP + H(+) [RHEA:17065]

Pathway: isopentenyl diphosphate biosynthesis via mevalonate pathway (isoprenoid biosynthesis) in Struthio camelus australis.
